One subsystem of pAo_NRRL_5589 (panAsp-GEM), a genome-scale metabolic model of Aspergillus oryzae: 11 reactions and 12 genes.

1. GTP cyclohydrolase II, EC 3.5.4.25
   GTP + 3 H2O -> 2,5-diamino-6-hydroxy-4-(5'-phosphoribosylamino)-pyrimidine + formate + diphosphate  (cytoplasm)
   Genes: cluster_3762 or cluster_9171

2. Diaminohydroxyphosphoribosylaminopyrimidine deaminase, EC 3.5.4.26
   2,5-diamino-6-hydroxy-4-(5'-phosphoribosylamino)-pyrimidine + H2O -> 5-amino-6-(5-phosphoribosylamino)uracil + NH3  (cytoplasm)

3. 5-amino-6-(5-phosphoribosylamino)uracil reductase, EC 1.1.1.193
   5-amino-6-(5-phosphoribosylamino)uracil + NADPH -> 5-amino-6-(5'-phosphoribitylamino)uracil + NADP(+)  (cytoplasm)
   Genes: cluster_5298

4. Pyrimidine phosphatase, EC 3.1.3.-
   5-amino-6-(5'-phosphoribitylamino)uracil + H2O -> 5-amino-6-ribityluracil + phosphate  (cytoplasm)

5. 6,7-dimethyl-8-ribityllumazine synthase
   5-amino-6-ribityluracil + 2-hydroxy-3-oxobutyl phosphate -> 6,7-dimethyl-8-(1-D-ribityl)lumazine + 2 H2O + phosphate  (cytoplasm)
   Genes: cluster_14509

6. 6,7-dimethyl-8-ribityllumazine synthase, EC 2.5.1.9
   6,7-dimethyl-8-(1-D-ribityl)lumazine -> 5-amino-6-ribityluracil + riboflavin  (cytoplasm)
   Genes: cluster_14509 or cluster_15472

7. Riboflavin kinase, EC 2.7.1.26
   ATP + riboflavin -> ADP + FMN  (cytoplasm)
   Genes: cluster_4645

8. FMN adenylyltransferase, EC 2.7.7.2
   ATP + FMN -> FAD + diphosphate  (cytoplasm)
   Genes: cluster_7547

9. Acid phosphatase, EC 3.1.3.2
   FMN + H2O -> phosphate + riboflavin  (cytoplasm)
   Genes: cluster_5813 or cluster_6101

10. 3,4-dihydroxy-2-butanone 4-phosphate synthase
   D-ribulose 5-phosphate -> 2-hydroxy-3-oxobutyl phosphate + formate  (cytoplasm)
   Genes: cluster_14391

11. Acid phosphatase, EC 3.1.3.2
   FMN + H2O -> phosphate + riboflavin  (extracellular)
   Genes: cluster_2853 or cluster_6515

Subsystem: Riboflavin, FMN and FAD metabolism